# Protein export - Actinosynnema pretiosum
KEGG pathway apre03060
Organism: Actinosynnema pretiosum (Prokaryotes > Bacteria > Actinomycetota > Actinosynnema)
Derived from the reference map by orthology, which does not show that the pathway is active here.
Class: Genetic Information Processing > Folding, sorting and degradation

The protein export is the active transport of proteins from the cytoplasm to the exterior of the cell, or to the periplasmic compartment in Gram-negative bacteria. The sec dependent pathway is the general protein export system that transports newly synthesized proteins into or across the cell membrane. The translocation channel is formed from a conserved trimeric membrane protein complex, called the Sec61/SecY complex. The twin-arginine translocation (Tat) pathway is another protein transport system that transports folded proteins in bacteria, archaea, and chloroplasts. Many Tat systems comprise three functionally different membrane proteins, TatA, TatB, and TatC, but TatA and TatE seem to have overlapping functions, with TatA having by far the more important role.

## Genes
CNX65_32355: preprotein translocase subunit SecY [K03076]
CNX65_32595: preprotein translocase subunit SecE [K03073]
CNX65_25855: preprotein translocase subunit SecG [K03075]
secD (CNX65_08465): protein translocase subunit SecD [K03072]
secF (CNX65_08470): protein translocase subunit SecF [K03074]
CNX65_05395: protein translocase subunit SecD [K12257]
yajC (CNX65_08460): preprotein translocase subunit YajC [K03210]
CNX65_05450: hypothetical protein [K03217]
CNX65_35070: membrane protein insertase YidC [K03217]
CNX65_07920: accessory Sec system translocase SecA2 [K03070; EC 7.4.2.8]
CNX65_31065: preprotein translocase subunit SecA [K03070; EC 7.4.2.8]
CNX65_29115: signal recognition particle protein [K03106; EC 3.6.5.4]
ffs (CNX65_00920): signal recognition particle sRNA small type [K01983]
CNX65_29190: signal recognition particle-docking protein FtsY [K03110]
CNX65_06875: arsenic-transporting ATPase [K01551; EC 7.3.2.7, 7.3.-.-]
CNX65_11465: twin-arginine translocase TatA/TatE family subunit [K03116]
tatB (CNX65_03955): twin-arginine translocase subunit TatB [K03117]
tatC (CNX65_11470): twin-arginine translocase subunit TatC [K03118]
lepB (CNX65_29055): signal peptidase I [K03100; EC 3.4.21.89]
lepB (CNX65_29060): signal peptidase I [K03100; EC 3.4.21.89]
lspA (CNX65_19255): signal peptidase II [K03101; EC 3.4.23.36]
CNX65_28170: signal peptidase II [K03101; EC 3.4.23.36]
CNX65_11240: signal peptidase I [K13280; EC 3.4.21.89]
